EMBL GEMs Flaviramulus basaltis DSM 18180: Murein Recycling
Organism: Flaviramulus basaltis DSM 18180
32 reactions and 16 genes.
The model file names no subsystems; reactions are grouped by the subsystem or pathway that their identifiers have in BiGG, VMH, KEGG or MetaCyc, so a group may be only a fragment of its pathway.

reaction | equation | compartment | EC | gene rule | PMID
D-alanine-D-alanine dipeptidase | D-Alanyl-D-alanine + H2O → 2 D-Alanine | cytosol | 3.4.13.22 | WP_084647924.1 | -
L-alanyl-gamma-glutamate epimerase | L-alanine-D-glutamate ⇌ L-alanine-L-glutamate | cytosol | 5.1.1.20 | WP_072400497.1 | -
L-alanyl-gamma-L-glutamate peptidase | L-alanine-L-glutamate + H2O → L-Alanine + L-Glutamate | cytosol | 3.4.13.18 | WP_072401801.1 | -
Murein D,D-endopeptidase (murein4px4px4p) (periplasm) | H2O + Three disacharide linked murein units (tetrapeptide crosslinked tetrapeptide (A2pm->D-ala) & tetrapeptide corsslinked tetrapeptide (A2pm->D-ala)) (middle of chain) → Three disacharide linked murein units (tetrapeptide crosslinked tetrapeptide (A2pm->D-ala), one uncrosslinked tetrapaptide) (middle of chain) | periplasm | - | - | -
Murein lytic transglycosylase (murein4px4p4p) (periplasm) | Three disacharide linked murein units (tetrapeptide crosslinked tetrapeptide (A2pm->D-ala), one uncrosslinked tetrapaptide) (middle of chain) → N-Acetyl-D-glucosamine(anhydrous)N-Acetylmuramyl-tetrapeptide + Two disacharide linked murein units, tetrapeptide corsslinked tetrapeptide (A2pm->D-ala) (middle of chain) | periplasm | - | WP_072400408.1 | -
N-Acetyl-D-glucosamine(anhydrous)N-Acetylmuramyl-tetrapeptide amidase (periplasm) | N-Acetyl-D-glucosamine(anhydrous)N-Acetylmuramyl-tetrapeptide + H2O → L-alanine-D-glutamate-meso-2,6-diaminoheptanedioate-D-alanine + N-Acetyl-D-glucosamine(anhydrous)N-Acetylmuramic acid | periplasm | - | WP_072402606.1 | -
Tetrapeptide (LalaDgluMdapDala) transport via ABC system (periplasm) | ATP [cytosol] + H2O [cytosol] + L-alanine-D-glutamate-meso-2,6-diaminoheptanedioate-D-alanine [periplasm] → L-alanine-D-glutamate-meso-2,6-diaminoheptanedioate-D-alanine [cytosol] + ADP [cytosol] + H+ [cytosol] + Phosphate [cytosol] | several | - | - | -
Tetrapeptide L,D-carboxypeptidase | L-alanine-D-glutamate-meso-2,6-diaminoheptanedioate-D-alanine + H2O → L-alanine-D-glutamate-meso-2,6-diaminoheptanedioate + D-Alanine | cytosol | - | WP_084647847.1 | -
UDP-N-acetylmuramate:L-alanyl-gamma-D-glutamyl-meso-diaminopimelate ligase | L-alanine-D-glutamate-meso-2,6-diaminoheptanedioate + ATP + UDP-N-acetylmuramate → ADP + H+ + Phosphate + UDP-N-acetylmuramoyl-L-alanyl-D-gamma-glutamyl-meso-2,6-diaminopimelate | cytosol | - | WP_072399627.1 | -
UDP-N-acetylmuramate:L-alanyl-gamma-D-glutamyl-meso-diaminopimelate-D-alanine ligase | L-alanine-D-glutamate-meso-2,6-diaminoheptanedioate-D-alanine + ATP + UDP-N-acetylmuramate → ADP + H+ + Phosphate + UDP-N-acetylmuramoyl-L-alanyl-D-gamma-glutamyl-meso-2,6-diaminopimelate-D-alanine | cytosol | - | WP_072399627.1 | -
UDP-N-acetylmuramoyl-L-alanyl-D-gamma-glutamyl-meso-2,6-diaminopimelate-D-alanine L,D-carboxypeptidase | H2O + UDP-N-acetylmuramoyl-L-alanyl-D-gamma-glutamyl-meso-2,6-diaminopimelate-D-alanine → D-Alanine + UDP-N-acetylmuramoyl-L-alanyl-D-gamma-glutamyl-meso-2,6-diaminopimelate | cytosol | - | WP_084647847.1 | -
GlcNAc-anhMurNAc transport in via proton symport (periplasm) | N-Acetyl-D-glucosamine(anhydrous)N-Acetylmuramic acid [periplasm] + H+ [periplasm] → N-Acetyl-D-glucosamine(anhydrous)N-Acetylmuramic acid [cytosol] + H+ [cytosol] | several | - | WP_072403061.1 | -
N-Acetyl-D-glucosamine(anhydrous)N-Acetylmuramyl beta -1,4-N-acetylglucosaminidase | N-Acetyl-D-glucosamine(anhydrous)N-Acetylmuramic acid + H2O → N-Acetyl-D-glucosamine + 1,6-anhydrous-N-Acetylmuramate | cytosol | - | - | -
N-acetylglucosamine kinase | N-Acetyl-D-glucosamine + ATP → N-Acetyl-D-glucosamine 6-phosphate + ADP + H+ | cytosol | 2.7.1.59 | - | -
1,6-anhydrous-N-Acetylmuramate kinase | 1,6-anhydrous-N-Acetylmuramate + ATP + H2O → N-acetylmuramate 6-phosphate + ADP + H+ | cytosol | - | WP_072399718.1 | -
GlcNAc-anhMurNAc tetrapeptide transport in via proton symport (periplasm) | N-Acetyl-D-glucosamine(anhydrous)N-Acetylmuramyl-tetrapeptide [periplasm] + H+ [periplasm] → N-Acetyl-D-glucosamine(anhydrous)N-Acetylmuramyl-tetrapeptide [cytosol] + H+ [cytosol] | several | - | WP_072403061.1 | -
N-Acetyl-D-glucosamine(anhydrous)N-Acetylmuramyl-tetrapeptide amidase | N-Acetyl-D-glucosamine(anhydrous)N-Acetylmuramyl-tetrapeptide + H2O → L-alanine-D-glutamate-meso-2,6-diaminoheptanedioate-D-alanine + N-Acetyl-D-glucosamine(anhydrous)N-Acetylmuramic acid | cytosol | - | WP_072402606.1 | -
N-Acetyl-D-glucosamine(anhydrous)N-Acetylmuramyl-tetrapeptide L,D-carboxypeptidase | N-Acetyl-D-glucosamine(anhydrous)N-Acetylmuramyl-tetrapeptide + H2O → D-Alanine + N-Acetyl-D-glucosamine(anhydrous)N-Acetylmuramyl-tripeptide | cytosol | - | WP_084647847.1 | -
N-Acetyl-D-glucosamine(anhydrous)N-Acetylmuramyl-tripeptide amidase | N-Acetyl-D-glucosamine(anhydrous)N-Acetylmuramyl-tripeptide + H2O → L-alanine-D-glutamate-meso-2,6-diaminoheptanedioate + N-Acetyl-D-glucosamine(anhydrous)N-Acetylmuramic acid | cytosol | - | WP_072402606.1 | -
N-Acetyl-D-glucosamine(anhydrous)N-Acetylmuramyl-tetrapeptide beta -1,4-N-acetylglucosaminidase | N-Acetyl-D-glucosamine(anhydrous)N-Acetylmuramyl-tetrapeptide + H2O → N-Acetyl-D-glucosamine + 1,6-anhydrous-N-Acetylmuramyl-tetrapeptide | cytosol | - | - | -
Anhydrous-N-Acetylmuramyl-tetrapeptide amidase | 1,6-anhydrous-N-Acetylmuramyl-tetrapeptide + H2O → L-alanine-D-glutamate-meso-2,6-diaminoheptanedioate-D-alanine + 1,6-anhydrous-N-Acetylmuramate | cytosol | - | WP_072402606.1 | -
Anhydrous-N-Acetylmuramyl-tetrapeptide L,D-carboxypeptidase | 1,6-anhydrous-N-Acetylmuramyl-tetrapeptide + H2O → D-Alanine + 1,6-anhydrous-N-Acetylmuramyl-tripeptide | cytosol | - | WP_084647847.1 | -
Anhydrous-N-Acetylmuramyl-tripeptide amidase | 1,6-anhydrous-N-Acetylmuramyl-tripeptide + H2O → L-alanine-D-glutamate-meso-2,6-diaminoheptanedioate + 1,6-anhydrous-N-Acetylmuramate | cytosol | - | WP_072402606.1 | -
Murein D,D-endopeptidase (murein4px4p) (periplasm) | H2O + Two disacharide linked murein units, tetrapeptide corsslinked tetrapeptide (A2pm->D-ala) (middle of chain) → Two linked disacharide tetrapeptide murein units (uncrosslinked, middle of chain) | periplasm | - | - | -
Murein lytic transglycosylase (murein4p4p) (periplasm) | Two linked disacharide tetrapeptide murein units (uncrosslinked, middle of chain) → 2 N-Acetyl-D-glucosamine(anhydrous)N-Acetylmuramyl-tetrapeptide | periplasm | - | WP_072400408.1 | -
Murein L,D-endopeptidase (murein3px3p) (periplasm) | H2O + Two disacharide linked murein units, tripeptide crosslinked tripeptide (A2pm->A2pm) (middle of chain) → Two linked disacharide tripeptide murein units (uncrosslinked, middle of chain) | periplasm | - | WP_072400167.1 or WP_072400353.1 or WP_072400405.1 or WP_072400972.1 or WP_072401272.1 or WP_072402674.1 or WP_072402940.1 | -
Murein lytic transglycosylase (murein3p3p) (periplasm) | Two linked disacharide tripeptide murein units (uncrosslinked, middle of chain) → 2 N-Acetyl-D-glucosamine(anhydrous)N-Acetylmuramyl-tripeptide | periplasm | - | WP_072400408.1 | -
N-Acetyl-D-glucosamine(anhydrous)N-Acetylmuramyl-tripeptide amidase (periplasm) | N-Acetyl-D-glucosamine(anhydrous)N-Acetylmuramyl-tripeptide + H2O → L-alanine-D-glutamate-meso-2,6-diaminoheptanedioate + N-Acetyl-D-glucosamine(anhydrous)N-Acetylmuramic acid | periplasm | - | WP_072402606.1 | -
Tripeptide (LalaDgluMdap) transport via ABC system (periplasm) | ATP [cytosol] + H2O [cytosol] + L-alanine-D-glutamate-meso-2,6-diaminoheptanedioate [periplasm] → L-alanine-D-glutamate-meso-2,6-diaminoheptanedioate [cytosol] + ADP [cytosol] + H+ [cytosol] + Phosphate [cytosol] | several | - | - | -
GlcNAc-anhMurNAc tripeptide transport in via proton symport (periplasm) | N-Acetyl-D-glucosamine(anhydrous)N-Acetylmuramyl-tripeptide [periplasm] + H+ [periplasm] → N-Acetyl-D-glucosamine(anhydrous)N-Acetylmuramyl-tripeptide [cytosol] + H+ [cytosol] | several | - | WP_072403061.1 | -
Murein L,D-endopeptidase (murein5px3p) (periplasm) | H2O + Two disacharide linked murein units, pentapeptide corsslinked tripeptide (A2pm->A2pm) (middle of chain) → Two linked disacharide pentapeptide and tripeptide murein units (uncrosslinked, middle of chain) | periplasm | - | WP_072400167.1 or WP_072400353.1 or WP_072400405.1 or WP_072400972.1 or WP_072401272.1 or WP_072402674.1 or WP_072402940.1 | -
Murein lytic transglycosylase (murein4p3p) (periplasm) | Two linked disacharide tetrapeptide and tripeptide murein units (uncrosslinked, middle of chain) → N-Acetyl-D-glucosamine(anhydrous)N-Acetylmuramyl-tripeptide + N-Acetyl-D-glucosamine(anhydrous)N-Acetylmuramyl-tetrapeptide | periplasm | - | WP_072400408.1 | -